# Lipid metabolism > lipid degradation > fatty acid degradation > glyoxylate cycle > malate synthase

Organism: Schrenkiella parvula
Source: MapMan bin assignment (PLAZA 5.0)

Genes assigned to this bin (1):
- Sp6g38870

Identifier: 5.7.3.6.4
Parent bin: Lipid metabolism > lipid degradation > fatty acid degradation > glyoxylate cycle
